MapMan bin: RNA processing > RNA modification > RNA 5'-end processing > RNA cap hypermethylation > trimethylguanosine synthase (TGS1)
Species: Solanum lycopersicum
Database: MapMan bin assignment (MapMan store resource 539)
Identifier: 16.2.1.4.1
Parent bin: RNA processing > RNA modification > RNA 5'-end processing > RNA cap hypermethylation

Genes assigned to this bin (2):
- Solyc12g088810
- LOC101266167 (uncharacterized LOC101266167)
